Pentose phosphate pathway in Hydrogenimonas thermophila

Class: Carbohydrate degradation. Proteins placed by automatic annotation (unreviewed entries).

Sub-pathway: D-glyceraldehyde 3-phosphate and beta-D-fructose 6-phosphate from D-ribose 5-phosphate and D-xylulose 5-phosphate (non-oxidative stage)
Step 2 of 3: transaldolase (EC 2.2.1.2). Genes: tal (SAMN05216234_11822, A0A1I5Q3C4)
  D-sedoheptulose 7-phosphate + D-glyceraldehyde 3-phosphate = D-erythrose 4-phosphate + beta-D-fructose 6-phosphate [RHEA:17053]
